Organism: endosymbiont of Bathymodiolus septemdierum Myojin knoll, genome GCF_001547755.1 (Gammaproteobacteria); 8 of 12 orthologous groups of one pathway present.

- MetL1, Aspartate kinase (COG0527; EC 2.7.2.4): BSEPE_RS04320 (WP_066044475.1, 407 aa)
  L-aspartate + ATP = 4-phospho-L-aspartate + ADP
- Asd, Aspartate-semialdehyde dehydrogenase (COG0136; EC 1.2.1.11): BSEPE_RS00945 (WP_066042726.1, 340 aa)
  L-aspartate 4-semialdehyde + phosphate + NADP(+) = 4-phospho-L-aspartate + NADPH + H(+)
- DapA, 4-hydroxy-tetrahydrodipicolinate synthase (COG0329; EC 4.3.3.7): BSEPE_RS02030 (WP_066043331.1, 297 aa)
  L-aspartate 4-semialdehyde + pyruvate = (2S,4S)-4-hydroxy-2,3,4,5-tetrahydrodipicolinate + H2O + H(+)
- DapB, 4-hydroxy-tetrahydrodipicolinate reductase (COG0289; EC 1.17.1.8): BSEPE_RS06125 (WP_066045168.1, 244 aa)
  (1) (S)-2,3,4,5-tetrahydrodipicolinate + NAD(+) + H2O = (2S,4S)-4-hydroxy-2,3,4,5-tetrahydrodipicolinate + NADH + H(+). (2) (S)-2,3,4,5-tetrahydrodipicolinate + NADP(+) + H2O = (2S,4S)-4-hydroxy-2,3,4,5-tetrahydrodipicolinate + NADPH + H(+)
- DapD, Tetrahydrodipicolinate N-succinyltransferase (COG2171; EC 2.3.1.117): BSEPE_RS00580 (WP_066042517.1, 271 aa)
  (S)-2,3,4,5-tetrahydrodipicolinate + succinyl-CoA + H2O = (S)-2-succinylamino-6-oxoheptanedioate + CoA
- DapF, Diaminopimelate epimerase (COG0253; EC 5.1.1.7): BSEPE_RS04575 (WP_066044568.1, 270 aa)
  (2S,6S)-2,6-diaminopimelate = meso-2,6-diaminopimelate
- LysA, Diaminopimelate decarboxylase (COG0019; EC 4.1.1.20): BSEPE_RS06965 (WP_083503001.1, 413 aa)
  meso-2,6-diaminopimelate + H(+) = L-lysine + CO2
- LysX, LysW-2-aminoadipate ligase (COG0189; EC 6.3.2.43): BSEPE_RS00325 (WP_269450659.1, 264 aa), BSEPE_RS00335 (WP_066042381.1, 82 aa)
  [amino-group carrier protein]-C-terminal-L-glutamate + L-2-aminoadipate + ATP = [amino-group carrier protein]-C-terminal-N-(1,4-dicarboxybutan-1-yl)-L-glutamine + ADP + phosphate + H(+)
Not found in this genome: AbgB (COG1473), ARO8 (COG1167), Lys2b (COG3320), Saccharopine reductase (COG1748)

Pathway or system: Lysine biosynthesis.
